# FoxO signaling pathway - Culicoides brevitarsis
KEGG pathway cbri04068
Organism: Culicoides brevitarsis (Eukaryotes > Animals > Insects > Diptera)
Derived from the reference map by orthology, which does not show that the pathway is active here.
Class: Environmental Information Processing > Signal transduction

## Interactions and regulation (reference wiring, genes placed by orthology)
- Key: -> activation, -| inhibition, => induced expression, =| repressed expression, --- binding, -+- dissociation, ..> indirect effect, -/- lost interaction, ... state change.
- 134830137 [TGFBR1] -> Smox
- ADP -> Lkb1
- Lkb1 -> AMPKalpha/alc; foxo (phosphorylation)
- AMPKalpha/alc -> foxo (phosphorylation)
- AMP -> Lkb1
- Med -> Smox
- bsk -> foxo (phosphorylation)
- 134829341 [NLK] -| foxo (phosphorylation)
- homer -> Pi3K92E/Pi3K21B (indirect effect)
- Pi3K92E/Pi3K21B -> Phosphatidylinositol-3,4,5-trisphosphate
- Phosphatidylinositol-3,4,5-trisphosphate -> 134830634 [PDPK1]
- 134830634 [PDPK1] -> IKKbeta; 134829472 [AKT]/134830839 [AKT]/134833255 [AKT] (phosphorylation)
- 134829472 [AKT]/134830839 [AKT]/134833255 [AKT] -> IKKbeta (phosphorylation)
- 134829472 [AKT]/134830839 [AKT]/134833255 [AKT] -| foxo (phosphorylation)
- IKKbeta -| foxo (phosphorylation)
- IKKbeta -| Pten
- Pten -| Phosphatidylinositol-3,4,5-trisphosphate (dephosphorylation)
- chico -> Pi3K92E/Pi3K21B
- dco -> foxo (phosphorylation)
- 134836833 [P38] -> foxo (phosphorylation)
- Cdk2 -| foxo (phosphorylation)
- Art1/134836828 [PRMT1] -> foxo (methylation)
- Usp7 -| foxo
- foxo => CycB/CycB3; 134835434 [CCND2]/134838328 [CCND2]; CycG; 134827530 [CDKN1B]; polo/SAK; BNIP3; Atg12; Atg8a; 134829216 [katE]/134832049 [katE]; Sod2; Pepck1; 134834982 [FBXO25_32]
- Egfr -> drk
- drk -> Sos
- Sos -> Ras85D
- Ras85D -> 134827920 [BRAF]
- 134827920 [BRAF] -> Dsor1 (phosphorylation)
- Dsor1 -> rl (phosphorylation)
- rl -| foxo (phosphorylation)

## Genes
- 134830137: TGF-beta receptor type-1-like isoform X1 [K04674; EC 2.7.11.30]
- Med (134827993): mothers against decapentaplegic homolog 4 isoform X1 [K04501]
- Smox (134829292): mothers against decapentaplegic homolog 3 isoform X1 [K23605]
- Lkb1 (134833994): serine/threonine-protein kinase stk11 [K07298; EC 2.7.11.1]
- AMPKalpha (134838060): 5'-AMP-activated protein kinase catalytic subunit alpha-2 [K07198; EC 2.7.11.31]
- alc (134832808): 5'-AMP-activated protein kinase subunit beta-1 [K07199]
- 134829341: LOW QUALITY PROTEIN: serine/threonine-protein kinase NLK-like [K04468; EC 2.7.11.24]
- Skp2 (134833908): S-phase kinase-associated protein 2 [K03875]
- nej (134835748): CREB-binding protein isoform X1 [K04498; EC 2.3.1.48]
- Sirt1 (134833490): NAD-dependent protein deacetylase sirtuin-1 [K11411; EC 2.3.1.286]
- Usp7 (134829667): ubiquitin carboxyl-terminal hydrolase 7 [K11838; EC 3.4.19.12]
- bsk (134827995): stress-activated protein kinase JNK isoform X1 [K04440; EC 2.7.11.24]
- Ilp3 (134826899): bombyxin B-1 homolog [K04526]
- chico (134830169): insulin receptor substrate 1 [K16172]
- Pi3K92E (134837026): phosphatidylinositol 4,5-bisphosphate 3-kinase catalytic subunit beta isoform [K00922; EC 2.7.1.153]
- Pi3K21B (134827614): phosphatidylinositol 3-kinase regulatory subunit alpha [K02649]
- 134830634: 3-phosphoinositide-dependent protein kinase 1-like [K06276; EC 2.7.11.1]
- IKKbeta (134829716): inhibitor of nuclear factor kappa-B kinase subunit alpha [K07209; EC 2.7.11.10]
- Pten (134829691): phosphatidylinositol 3,4,5-trisphosphate 3-phosphatase cnrN [K01110; EC 3.1.3.16, 3.1.3.48, 3.1.3.67]
- 134829472: RAC serine/threonine-protein kinase-like [K04456; EC 2.7.11.1]
- 134830839: RAC serine/threonine-protein kinase-like [K04456; EC 2.7.11.1]
- 134833255: RAC serine/threonine-protein kinase-like [K04456; EC 2.7.11.1]
- foxo (134834001): forkhead box protein O isoform X1 [K09408]
- homer (134830021): homer protein homolog 2 [K15010]
- dco (134836598): discs overgrown protein kinase [K08960; EC 2.7.11.1]
- Egfr (134829973): epidermal growth factor receptor [K04361; EC 2.7.10.1]
- drk (134829511): growth factor receptor-bound protein 2 [K04364]
- Sos (134832586): protein son of sevenless [K03099]
- Ras85D (134830192): GTPase HRas [K07827]
- 134827920: raf homolog serine/threonine-protein kinase Raf isoform X1 [K04365; EC 2.7.11.1]
- Dsor1 (134838083): dual specificity mitogen-activated protein kinase kinase dSOR1 [K04368; EC 2.7.12.2]
- rl (134832757): mitogen-activated protein kinase ERK-A [K04371; EC 2.7.11.24]
- 134836833: mitogen-activated protein kinase p38b-like isoform X1 [K04441; EC 2.7.11.24]
- Cdk2 (134832398): cyclin-dependent kinase 2 [K02206; EC 2.7.11.22]
- Art1 (134836076): protein arginine N-methyltransferase 1 [K11434; EC 2.1.1.319]
- 134836828: protein arginine N-methyltransferase 1-like [K11434; EC 2.1.1.319]
- 134828652: fork head domain transcription factor slp2-like [K09385]
- CycB (134831192): G2/mitotic-specific cyclin-B [K21770]
- CycB3 (134833405): G2/mitotic-specific cyclin-B3 [K21771]
- 134835434: G1/S-specific cyclin-D1-like [K10151]
- 134838328: G1/S-specific cyclin-D2-like [K10151]
- CycG (134835658): cyclin G [K10146]
- 134827530: uncharacterized protein LOC134827530 [K06624]
- polo (134838249): serine/threonine-protein kinase polo [K06631; EC 2.7.11.21]
- SAK (134836746): serine/threonine-protein kinase PLK4 [K08863; EC 2.7.11.21]
- BNIP3 (134833481): BCL2/adenovirus E1B 19 kDa protein-interacting protein 3 [K15464]
- Atg12 (134831847): autophagy protein 12-like [K08336]
- Atg8a (134827453): gamma-aminobutyric acid receptor-associated protein [K08341]
- 134829216: catalase-like [K03781; EC 1.11.1.6]
- 134832049: catalase-like [K03781; EC 1.11.1.6]
- Sod2 (134835736): superoxide dismutase [Mn], mitochondrial [K04564; EC 1.15.1.1]
- Pepck1 (134828119): phosphoenolpyruvate carboxykinase [GTP] [K01596; EC 4.1.1.32]
- 134834982: F-box only protein 25 [K10305]
- 134826898
- SNF4Agamma (134827137)
